Galactose metabolism in Deinococcus xianganensis

Class: Carbohydrate metabolism. Proteins placed by automatic annotation (unreviewed entries).

Member: UDP-glucose--hexose-1-phosphate uridylyltransferase (EC 2.7.7.12). Genes: galT (GLX28_05285, A0A6I4YC75)
  alpha-D-galactose 1-phosphate + UDP-alpha-D-glucose = alpha-D-glucose 1-phosphate + UDP-alpha-D-galactose [RHEA:13989]
Member: UDP-glucose 4-epimerase (EC 5.1.3.2). Genes: galE (GLX28_19000, A0A6I4YNP8)
  UDP-alpha-D-glucose = UDP-alpha-D-galactose [RHEA:22168]
